# Glycine, serine and threonine metabolism - Kiritimatiella glycovorans
KEGG pathway vbl00260
Organism: Kiritimatiella glycovorans (Prokaryotes > Bacteria > Kiritimatiellota > Kiritimatiella)
Projected from a reference pathway through KEGG orthologs, so not all of it need apply to this organism.
Class: Metabolism > Amino acid metabolism

## Glycine cleavage system (module M00621, complete in this genome)
Step 1: Glycine + Lipoylprotein <=> [Protein]-S8-aminomethyldihydrolipoyllysine + CO2 (R03425, EC 1.4.4.2). Catalysed by glycine cleavage system P protein (glycine dehydrogenase) subunit 1: gcvPA (L21SP4_02019); glycine cleavage system P protein (glycine dehydrogenase) subunit 2: gcvPB (L21SP4_02020).
Step 2: [Protein]-S8-aminomethyldihydrolipoyllysine + Tetrahydrofolate <=> Dihydrolipoylprotein + 5,10-Methylenetetrahydrofolate + Ammonia (R04125, EC 2.1.2.10). Catalysed by glycine cleavage system T protein (aminomethyltransferase): gcvT (L21SP4_02017).
Step 3: Dihydrolipoylprotein => Lipoylprotein. Dihydrolipoylprotein + NAD+ <=> Lipoylprotein + NADH + H+ (R03815, EC 1.8.1.4). Catalysed by dihydrolipoyl dehydrogenase: pdhD (L21SP4_01434).
Step 4: From the substrate of step 2: Glycine + Tetrahydrofolate => Ammonia + 5,10-Methylenetetrahydrofolate. Glycine + Tetrahydrofolate + NAD+ <=> 5,10-Methylenetetrahydrofolate + Ammonia + CO2 + NADH + H+ (R01221, EC 1.4.1.27). Catalysed by glycine cleavage system P protein (glycine dehydrogenase) subunit 1: gcvPA; glycine cleavage system P protein (glycine dehydrogenase) subunit 2: gcvPB; dihydrolipoyl dehydrogenase: pdhD; glycine cleavage system T protein (aminomethyltransferase): gcvT; glycine cleavage system H protein: gcvH (L21SP4_02018).

## Threonine biosynthesis, aspartate => homoserine => threonine (module M00018, partly present)
Step 1: L-Aspartate => 4-Phospho-L-aspartate. ATP + L-Aspartate <=> ADP + 4-Phospho-L-aspartate (R00480, EC 2.7.2.4). Catalysed by aspartate kinase: lysC (L21SP4_01846).
Step 2: 4-Phospho-L-aspartate => L-Aspartate 4-semialdehyde. L-Aspartate 4-semialdehyde + Orthophosphate + NADP+ <=> 4-Phospho-L-aspartate + NADPH + H+ (R02291, EC 1.2.1.11). Catalysed by aspartate-semialdehyde dehydrogenase: asd (L21SP4_00344).
Step 3: L-Aspartate 4-semialdehyde <=> L-Homoserine. L-Homoserine + NAD+ <=> L-Aspartate 4-semialdehyde + NADH + H+ (R01773, EC 1.1.1.3). Catalysed by homoserine dehydrogenase: hom (L21SP4_01444). Alternatively: L-Homoserine + NADP+ <=> L-Aspartate 4-semialdehyde + NADPH + H+ (R01775, EC 1.1.1.3). Catalysed by homoserine dehydrogenase: hom.
Step 4: L-Homoserine => O-Phospho-L-homoserine. Reaction R01771. No gene is listed for this step.
Step 5: O-Phospho-L-homoserine => L-Threonine. O-Phospho-L-homoserine + H2O <=> L-Threonine + Orthophosphate (R01466, EC 4.2.3.1). Catalysed by threonine synthase: thrC (L21SP4_00832).

## Serine biosynthesis, glycerate-3P => serine (module M00020, partly present)
Step 1: 3-Phospho-D-glycerate <=> 3-Phosphonooxypyruvate. 3-Phospho-D-glycerate + NAD+ <=> 3-Phosphonooxypyruvate + NADH + H+ (R01513, EC 1.1.1.95). Catalysed by D-3-phosphoglycerate dehydrogenase / 2-oxoglutarate reductase: serA (L21SP4_00965).
Step 2: 3-Phosphonooxypyruvate <=> O-Phospho-L-serine. O-Phospho-L-serine + 2-Oxoglutarate <=> 3-Phosphonooxypyruvate + L-Glutamate (R04173, EC 2.6.1.52). Catalysed by phosphoserine aminotransferase: serC (L21SP4_00848).
Step 3: O-Phospho-L-serine => L-Serine. Reaction R00582. No gene is listed for this step.

## Further reactions
  Glycine <=> L-Serine. 5,10-Methylenetetrahydrofolate + Glycine + H2O <=> Tetrahydrofolate + L-Serine (R00945, EC 2.1.2.1). Catalysed by glycine hydroxymethyltransferase: glyA (L21SP4_01852), glyA2 (L21SP4_00712).
  Sarcosine => Betaine. 2 S-Adenosyl-L-methionine + Sarcosine <=> 2 S-Adenosyl-L-homocysteine + Betaine (R10061, EC 2.1.1.157). Catalysed by sarcosine/dimethylglycine N-methyltransferase: L21SP4_02070.
  Glycine => N,N-Dimethylglycine. 2 S-Adenosyl-L-methionine + Glycine <=> 2 S-Adenosyl-L-homocysteine + N,N-Dimethylglycine (R10060, EC 2.1.1.156). Catalysed by glycine/sarcosine N-methyltransferase: L21SP4_02069.
  L-Serine => L-Tryptophan. L-Serine + Indoleglycerol phosphate <=> L-Tryptophan + D-Glyceraldehyde 3-phosphate + H2O (R02722, EC 4.2.1.20). Catalysed by tryptophan synthase alpha chain: trpA (L21SP4_01459); tryptophan synthase beta chain: trpB_1 (L21SP4_00206), trpB_2 (L21SP4_00210); tryptophan synthase beta chain: trpB_3 (L21SP4_01364).
  D-Glycerate => 2-Phospho-D-glycerate. D-Glycerate + ATP <=> 2-Phospho-D-glycerate + ADP (R08572, EC 2.7.1.165). Catalysed by glycerate 2-kinase: garK (L21SP4_00474).
  2-Phospho-D-glycerate <=> 3-Phospho-D-glycerate (R01518, EC 5.4.2.11, 5.4.2.12). Catalysed by 2,3-bisphosphoglycerate-dependent phosphoglycerate mutase: gpmA (L21SP4_01985); 2,3-bisphosphoglycerate-independent phosphoglycerate mutase: gpmI (L21SP4_00597); 2,3-bisphosphoglycerate-independent phosphoglycerate mutase: L21SP4_01383, L21SP4_01443.

## Modules complete in this genome
  Glycine cleavage system (M00621)
